A KEGG organism pathway
Organism: Xenopus laevis (African clawed frog) (Eukaryotes > Animals > Amphibians > Anura)
Derived from the reference map by orthology, which does not show that the pathway is active here.

Reaction sequence 1
Step 1: D-Glucose 1-phosphate => UDP-glucose. UTP + D-Glucose 1-phosphate <=> Diphosphate + UDP-glucose (R00289, EC 2.7.7.9). Catalysed by UTP--glucose-1-phosphate uridylyltransferase: ugp2.S (398814), ugp2.L (446468).
Step 2: UDP-glucose => UDP-glucuronate. UDP-glucose + H2O + 2 NAD+ <=> UDP-glucuronate + 2 NADH + 2 H+ (R00286, EC 1.1.1.22). Catalysed by UDPglucose 6-dehydrogenase: ugdhl.L (108710860), ugdh.L (379152), ugdh.S (734199).
Step 3: UDP-glucuronate <=> beta-D-Glucuronoside. UDP-glucuronate + ROH <=> UDP + beta-D-Glucuronoside (R01383, EC 2.4.1.17). Catalysed by glucuronosyltransferase: ugt1a6.S (100037183), ugt1a1.L (108701409), ugt2a1.L (108711396).
Step 4: beta-D-Glucuronoside => D-Glucuronate. H2O + beta-D-Glucuronoside <=> D-Glucuronate + Alcohol (R01478, EC 3.2.1.31). Catalysed by beta-glucuronidase: gusb.L (108708332), gusb.S (108709643); klotho: kl.L (108708690), kl.S (108709945).
Step 5: D-Glucuronate <=> L-Gulonate. L-Gulonate + NADP+ <=> D-Glucuronate + NADPH + H+ (R01481, EC 1.1.1.2). Catalysed by alcohol dehydrogenase (NADP+): akr1a1.S (108715556), akr1a1.L (444488).
Step 6: L-Gulonate <=> L-Gulono-1,4-lactone. L-Gulono-1,4-lactone + H2O <=> L-Gulonate (R02933, EC 3.1.1.17). Catalysed by gluconolactonase: rgn.L (373659).
Step 7: L-Gulono-1,4-lactone => Ascorbate. L-Gulono-1,4-lactone + Oxygen <=> L-xylo-Hexulonolactone + Hydrogen peroxide (R03184, EC 1.1.3.8). Catalysed by L-gulonolactone oxidase: LOC101733882.L (495407). Then: Ascorbate <=> L-xylo-Hexulonolactone (R00647). Non-enzymatic. Alternatively: L-Gulono-1,4-lactone + Oxygen <=> Ascorbate + Hydrogen peroxide (R10053, EC 1.1.3.8). Catalysed by L-gulonolactone oxidase: LOC101733882.L.

Reaction sequence 2 (genes listed for only part of it)
Step 1: myo-Inositol => D-Glucuronate. myo-Inositol + Oxygen <=> D-Glucuronate + H2O (R01184, EC 1.13.99.1). Catalysed by inositol oxygenase: miox.L (446621), miox.S (447736).
Step 2: D-Glucuronate <=> D-Glucuronate 1-phosphate. ATP + D-Glucuronate <=> ADP + D-Glucuronate 1-phosphate (R01476, EC 2.7.1.43). Catalysed by glucuronokinase: XB5896631.L (108696417).
Step 3: D-Glucuronate 1-phosphate => UDP-glucuronate. Reaction R01381. No gene is listed for this step.

Further reactions
* L-Galactose => L-Galactono-1,4-lactone. L-Galactose + NAD+ <=> L-Galactono-1,4-lactone + NADH + H+ (R07675, EC 1.1.1.122). Catalysed by D-threo-aldose 1-dehydrogenase: hsd17b14.L (100189572).
* UDP-glucuronate => D-Glucuronate. UDP-glucuronate + H2O <=> UDP + D-Glucuronate (R08615, EC 2.4.1.17). Catalysed by glucuronosyltransferase: ugt1a6.S, ugt1a1.L, ugt2a1.L.
* D-Glucuronolactone <=> D-Glucarate. D-Glucuronolactone + NAD+ + 2 H2O <=> D-Glucarate + NADH + H+ (R02957, EC 1.2.1.3). Catalysed by aldehyde dehydrogenase (NAD+): aldh1b1.L (108713458), aldh16a1.L (414586), aldh3a2.S (443767), aldh2.L (446857), aldh3a2.L (496316), aldh16a1.S (734715); aldehyde dehydrogenase family 9 member A1: aldh9a1.S (379229); aldehyde dehydrogenase family 7 member A1: aldh7a1.S (108707197), aldh7a1.L (447522).
* 2,5-Dioxopentanoate <=> 2-Oxoglutarate. 2,5-Dioxopentanoate + NADP+ + H2O <=> 2-Oxoglutarate + NADPH + H+ (R00264, EC 1.2.1.3). Catalysed by aldehyde dehydrogenase (NAD+): aldh1b1.L, aldh16a1.L, aldh3a2.S, aldh2.L, aldh3a2.L, aldh16a1.S.

This pathway is Ascorbate and aldarate metabolism - Xenopus laevis (African clawed frog).
KEGG pathway xla00053
Class: Metabolism > Carbohydrate metabolism

Modules complete in this genome
* Ascorbate biosynthesis, animals, glucose-1P => ascorbate (M00129)
